Organism: Petunia axillaris
Source: MapMan bin assignment (PLAZA 5.0)

Genes assigned to this bin (8):
Peaxi162Scf00441g00216 Peaxi162Scf00247g00314 Peaxi162Scf00211g00312 Peaxi162Scf00699g00015 Peaxi162Scf00064g01532 Peaxi162Scf00076g01047 Peaxi162Scf00249g00622 Peaxi162Scf00062g01924

MapMan bin: Chromatin organisation > post-translational histone modification > histone phosphorylation > protein kinase (MLK)
Identifier: 12.3.5.2
Parent bin: Chromatin organisation > post-translational histone modification > histone phosphorylation
